One subsystem of AGORA2 Paeniclostridium sordellii JGS6956, a genome-scale metabolic model of Paeniclostridium sordellii JGS6956, version 2.01: 5 reactions and 7 genes.
Reactions are grouped by the subsystem they have in other AGORA2 strains.

reaction | equation | compartment | EC | gene rule | PMID
8-amino-7-oxononanoate synthase | L-alanine + proton + Pimeloyl-CoA <=> 8-Amino-7-oxononanoate + Carbon dioxide + Coenzyme A | cytoplasm | 2.3.1.47 | Paeniclostridium_sordellii_JGS6956__.RAST.CDS.2603 | -
adenosylmethionine-8-amino-7-oxononanoate transaminase | 8-Amino-7-oxononanoate + S-Adenosyl-L-methionine <=> S-Adenosyl-4-methylthio-2-oxobutanoate + 7,8-Diaminononanoate | cytoplasm | 2.6.1.62 | Paeniclostridium_sordellii_JGS6956__.RAST.CDS.319 | -
dethiobiotin synthase | ATP + Carbon dioxide + 7,8-Diaminononanoate => ADP + Dethiobiotin + 3 proton + hydrogenphosphate | cytoplasm | 6.3.3.3 | Paeniclostridium_sordellii_JGS6956__.RAST.CDS.318 | -
Biotin synthase | S-Adenosyl-L-methionine + Dethiobiotin + Sulfur => Biotin + 5-Deoxyadenosine + proton + L-methionine | cytoplasm | 2.8.1.6 | Paeniclostridium_sordellii_JGS6956__.RAST.CDS.317 | -
biotin-carboxyl-carrier-protein:carbon-dioxide ligase (ADP-forming) | Holocarboxylase (biotin covalent bound to Lys residue of apoC) + ATP + Bicarbonate => ADP + Carboxybiotin-carboxyl-carrier protein + proton + hydrogenphosphate | cytoplasm | - | Paeniclostridium_sordellii_JGS6956__.RAST.CDS.3196 and Paeniclostridium_sordellii_JGS6956__.RAST.CDS.808 and Paeniclostridium_sordellii_JGS6956__.RAST.CDS.809 and unknown gene | -

Subsystem: Biotin metabolism